One subsystem of EMBL GEMs Bacillus campisalis SA2 6, a genome-scale metabolic model of Bacillus campisalis SA2 6: 4 reactions and 3 genes.
The model file names no subsystems; reactions are grouped by the subsystem or pathway that their identifiers have in BiGG, VMH, KEGG or MetaCyc, so a group may be only a fragment of its pathway.

1. L-alanine dehydrogenase, EC 1.4.1.1
   L-Alanine + H2O + NAD+ => H+ + NADH + Ammonium + Pyruvate  (cytosol)
   Genes: WP_046523459.1

2. Glutamate synthase (Ferredoxin)
   2-Oxoglutarate + L-Glutamine + 2 H+ + Ferredoxin (reduced form 4:2) => 2 L-Glutamate + Ferredoxin (oxidized form 4:2)  (cytosol)
   Genes: WP_046525801.1

3. Ornithine transacetylase, EC 2.3.1.35
   N2-Acetyl-L-ornithine + L-Glutamate <=> N-Acetyl-L-glutamate + Ornithine  (cytosol)
   Genes: WP_046525396.1

4. Pyridoxal-5-phosphate synthase
   Glyceraldehyde 3-phosphate + L-Glutamine + Alpha-D-Ribose 5-phosphate => L-Glutamate + H+ + 3 H2O + Phosphate + Pyridoxal 5'-phosphate  (cytosol)

Genes: WP_046523459.1, WP_046525801.1, WP_046525396.1

Subsystem: Amino Acid Metabolism